L-isoleucine biosynthesis in Pseudomonas alkylphenolica

Class: Amino-acid biosynthesis. Proteins placed by automatic annotation (unreviewed entries).

Sub-pathway: 2-oxobutanoate from L-threonine
Step 1 of 1: threonine ammonia-lyase (EC 4.3.1.19). Genes: ilvA (GPJ81_12160, A0A6I6GSF2), ilvA (GPJ81_01730, A0A6I6HFC2)
  L-threonine = 2-oxobutanoate + NH4(+) [RHEA:22108]

Sub-pathway: L-isoleucine from 2-oxobutanoate
Step 1 of 4: acetolactate synthase (EC 2.2.1.6). Genes: GPJ81_04325 (A0A077F3F5), ilvN (GPJ81_04330, A0A077F3K6)
  2 pyruvate + H(+) = (2S)-2-acetolactate + CO2 [RHEA:25249]
Step 2 of 4: ketol-acid reductoisomerase (NADP(+)) (EC 1.1.1.86); ketol-acid reductoisomerase [NAD(P)(+)] (EC 1.1.1.383). Genes: ilvC (GPJ81_04335, A0A6I6GSL2)
  (2R)-2,3-dihydroxy-3-methylbutanoate + NADP(+) = (2S)-2-acetolactate + NADPH + H(+) [RHEA:22068]
  (2R,3R)-2,3-dihydroxy-3-methylpentanoate + NADP(+) = (S)-2-ethyl-2-hydroxy-3-oxobutanoate + NADPH + H(+) [RHEA:13493]
Step 3 of 4: dihydroxy-acid dehydratase (EC 4.2.1.9). Genes: ilvD (GPJ81_24860, A0A6I6GYW8)
  (2R)-2,3-dihydroxy-3-methylbutanoate = 3-methyl-2-oxobutanoate + H2O [RHEA:24809]
  (2R,3R)-2,3-dihydroxy-3-methylpentanoate = (S)-3-methyl-2-oxopentanoate + H2O [RHEA:27694]
Step 4 of 4: branched-chain-amino-acid transaminase (EC 2.6.1.42). Genes: GPJ81_09325 (A0A077F996)
  L-leucine + 2-oxoglutarate = 4-methyl-2-oxopentanoate + L-glutamate [RHEA:18321]
  L-valine + 2-oxoglutarate = 3-methyl-2-oxobutanoate + L-glutamate [RHEA:24813]
  L-isoleucine + 2-oxoglutarate = (S)-3-methyl-2-oxopentanoate + L-glutamate [RHEA:24801]
